# Galactose metabolism - Flavonifractor plautii
KEGG pathway fpla00052
Organism: Flavonifractor plautii (Prokaryotes > Bacteria > Clostridia > Flavonifractor)
The steps and any description are KEGG's general ones. This genome's genes are matched to them by orthology.
Class: Metabolism > Carbohydrate metabolism

UDP-Galf biosynthesis, UDP-Glc => UDP-Galf (module M01004, complete in this genome)
1) UDP-glucose <=> UDP-alpha-D-galactose (R00291, EC 5.1.3.2). Catalysed by UDP-glucose 4-epimerase: A4U99_07570.
2) UDP-alpha-D-galactose <=> UDP-alpha-D-galactofuranose (R00505, EC 5.4.99.9). Catalysed by UDP-galactopyranose mutase: A4U99_02325.

Further reactions
- D-Tagatose 6-phosphate <=> D-Tagatose 1,6-bisphosphate. D-Tagatose 6-phosphate + ATP <=> D-Tagatose 1,6-bisphosphate + ADP (R03236, EC 2.7.1.11). Catalysed by 6-phosphofructokinase 1: A4U99_09295; ATP-dependent phosphofructokinase / diphosphate-dependent phosphofructokinase: A4U99_09305, A4U99_01090, A4U99_13560.
- D-Tagatose 1,6-bisphosphate <=> Glycerone phosphate + D-Glyceraldehyde 3-phosphate (R01069, EC 4.1.2.40). Catalysed by tagatose 1,6-diphosphate aldolase GatY/KbaY: kbaY (A4U99_12105); D-tagatose-1,6-bisphosphate aldolase subunit GatZ/KbaZ: A4U99_12100.
- D-Tagatose 6-phosphate <=> D-Tagatose 1,6-bisphosphate. CTP + D-Tagatose 6-phosphate <=> CDP + D-Tagatose 1,6-bisphosphate (R03237, EC 2.7.1.11). Catalysed by 6-phosphofructokinase 1: A4U99_09295.
- D-Tagatose 6-phosphate <=> D-Tagatose 1,6-bisphosphate. UTP + D-Tagatose 6-phosphate <=> UDP + D-Tagatose 1,6-bisphosphate (R03238, EC 2.7.1.11). Catalysed by 6-phosphofructokinase 1: A4U99_09295.
- D-Tagatose 6-phosphate <=> D-Tagatose 1,6-bisphosphate. ITP + D-Tagatose 6-phosphate <=> IDP + D-Tagatose 1,6-bisphosphate (R03239, EC 2.7.1.11). Catalysed by 6-phosphofructokinase 1: A4U99_09295.
- alpha-D-Glucose <=> alpha-D-Glucose 6-phosphate. ATP + alpha-D-Glucose <=> ADP + alpha-D-Glucose 6-phosphate (R01786, EC 2.7.1.2). Catalysed by glucokinase: A4U99_14040.
- alpha-D-Galactosyl-(1->3)-1D-myo-inositol <=> D-Galactose + myo-Inositol. alpha-D-Galactosyl-(1->3)-1D-myo-inositol + H2O <=> myo-Inositol + D-Galactose (R01194, EC 3.2.1.22). Catalysed by alpha-galactosidase: A4U99_12090; alpha-galactosidase: A4U99_12085.
- Raffinose => Sucrose. Raffinose + H2O <=> D-Galactose + Sucrose (R01103, EC 3.2.1.22). Catalysed by alpha-galactosidase: A4U99_12090; alpha-galactosidase: A4U99_12085.
- Melibiose => D-Galactose + D-Glucose. Melibiose + H2O <=> D-Galactose + D-Glucose (R01101, EC 3.2.1.22). Catalysed by alpha-galactosidase: A4U99_12090; alpha-galactosidase: A4U99_12085.
- Stachyose => D-Galactose + Raffinose. Stachyose + H2O <=> Raffinose + D-Galactose (R03634, EC 3.2.1.22). Catalysed by alpha-galactosidase: A4U99_12090; alpha-galactosidase: A4U99_12085.
- D-Gal alpha 1->6D-Gal alpha 1->6D-Glucose => Melibiose + D-Galactose. D-Gal alpha 1->6D-Gal alpha 1->6D-Glucose + H2O <=> D-Galactose + Melibiose (R05549, EC 3.2.1.22). Catalysed by alpha-galactosidase: A4U99_12090; alpha-galactosidase: A4U99_12085.
- D-Glucose 1-phosphate <=> UDP-glucose. UTP + D-Glucose 1-phosphate <=> Diphosphate + UDP-glucose (R00289, EC 2.7.7.9). Catalysed by UTP--glucose-1-phosphate uridylyltransferase: A4U99_14110.
- D-Glucose 1-phosphate <=> alpha-D-Glucose 6-phosphate (R00959, EC 5.4.2.2). Catalysed by phosphoglucomutase: A4U99_13385.
- 3-beta-D-Galactosyl-sn-glycerol <=> Glycerol + D-Galactose. 3-beta-D-Galactosyl-sn-glycerol + H2O <=> D-Galactose + Glycerol (R01104, EC 3.2.1.22). Catalysed by alpha-galactosidase: A4U99_12090; alpha-galactosidase: A4U99_12085.
- Epimelibiose <=> D-Mannose + D-Galactose. Epimelibiose + H2O <=> D-Mannose + D-Galactose (R01329, EC 3.2.1.22). Catalysed by alpha-galactosidase: A4U99_12090; alpha-galactosidase: A4U99_12085.
- Melibiitol <=> D-Sorbitol + D-Galactose. Melibiitol + H2O <=> D-Sorbitol + D-Galactose (R02926, EC 3.2.1.22). Catalysed by alpha-galactosidase: A4U99_12090; alpha-galactosidase: A4U99_12085.

Modules complete in this genome
- UDP-Galf biosynthesis, UDP-Glc => UDP-Galf (M01004)
